Klebsiella quasipneumoniae ATCC 700603

Carbohydrate-active enzymes of this genome, by CAZy family (locus or protein name [GenBank protein]).
Taxonomy ID: 1463165
Lineage: cellular organisms; Bacteria; Pseudomonadati; Pseudomonadota; Gammaproteobacteria; Enterobacterales; Enterobacteriaceae; Klebsiella; Klebsiella pneumoniae complex
Glycoside Hydrolases (GH) in 70 proteins; GlycosylTransferases (GT) in 54 proteins; Polysaccharide Lyases (PL) in 1 proteins; Carbohydrate Esterases (CE) in 5 proteins; Carbohydrate-Binding Modules (CBM) in 11 proteins

GH1
  AVR78_25170 [AMR17430.1]
  AVR78_18855 [AMR16278.1]
  AVR78_00520 [AMR12929.1]
  AVR78_17855 [AMR16092.1]
  AVR78_23705 [AMR17162.1]
  AVR78_25085 [AMR17413.1]
  AVR78_22135 [AMR16870.1]
  AVR78_12965 [AMR15199.1]
  AVR78_00070 [AMR12843.1]
GH2
  AVR78_16030 [AMR15755.1]
  AVR78_17175 (LacZ) [AMR15967.1]
  AVR78_26905 (LacZ) [AMR17959.1]
GH3
  AVR78_22095 [AMR16863.1]
  AVR78_14565 [AMR15491.1]
GH4
  AVR78_17545 [AMR16036.1]
  AVR78_06420 [AMR14007.1]
  AVR78_04330 [AMR13641.1]
  AVR78_15565 [AMR15673.1]
  AVR78_03965 [AMR13573.1]
GH8
  AVR78_03295 [AMR13446.1]
  AVR78_03335 [AMR13453.1]
GH13
  AVR78_07150 [AMR14134.1]
  AVR78_18210 [AMR16156.1]
  AVR78_21230 [AMR16705.1]
  AVR78_03570 (MalS) [AMR13497.1]
GH18
  AVR78_15385 [AMR15639.1]
GH23
  AVR78_06110 [AMR13953.1]
  AVR78_08150 [AMR17653.1]
  AVR78_20600 (EmtA) [AMR16593.1]
  AVR78_00885 (MltC) [AMR13001.1]
  AVR78_23990 [AMR17216.1]
GH23+CBM50+CBM50
  AVR78_09380 (MltD) [AMR14542.1]
GH24
  AVR78_24410 [AMR17293.1]
  AVR78_14070 [AMR15397.1]
GH28
  AVR78_23725 [AMR17166.1]
GH31
  AVR78_03975 [AMR13575.1]
  AVR78_12990 [AMR15204.1]
GH32
  AVR78_11085 [AMR14860.1]
  AVR78_00130 [AMR12855.1]
GH36
  AVR78_04865 [AMR13740.1]
GH37
  AVR78_03225 (TreF) [AMR13432.1]
  AVR78_20580 (TreA) [AMR16589.1]
GH42
  AVR78_06970 [AMR14100.1]
  AVR78_10535 [AMR14757.1]
GH43
  AVR78_08790 [AMR14438.1]
GH43+CBM91
  AVR78_07375 [AMR14175.1]
GH53
  AVR78_10530 [AMR14756.1]
GH77
  AVR78_02780 (MalQ) [AMR13350.1]
GH78
  AVR78_18485 [AMR16207.1]
GH102
  AVR78_25640 (MltA) [AMR17518.1]
GH103
  AVR78_24965 [AMR17390.1]
GH105
  AVR78_21070 [AMR16680.1]
  AVR78_23735 [AMR17168.1]
GH108
  AVR78_14875 [AMR15548.1]
  AVR78_23105 [AMR17054.1]
GH127
  AVR78_03595 [AMR13502.1]
GH186
  AVR78_14350 (MdoG) [AMR15449.1]
  AL473_14390 (MdoG) [AVF88825.1]
  AVR78_18775 (MdoD) [AMR16262.1]
  AL473_18840 (MdoD) [AVF89640.1]
GHnc
  AVR78_03565 [AMR13496.1]
  AVR78_27235 [AMR18021.1]
  AVR78_26755 [AMR17934.1]
  AL473_14565 [AVF91136.1]
  AVR78_14520 [AMR15482.1]
GT2
  AVR78_03305 (BcsA) [AMR13447.1]
  AVR78_03355 [AMR13457.1]
  AVR78_03785 [AMR13540.1]
  AVR78_03775 [AMR13538.1]
  AVR78_21760 [AMR16802.1]
  AVR78_03070 [AMR13405.1]
  AVR78_09550 [AMR14572.1]
  AVR78_16060 [AMR15761.1]
  AVR78_21755 (fragment) [AMR16801.1]
  AVR78_06480 [AMR14015.1]
  AVR78_14355 [AMR15450.1]
  AVR78_03710 [AMR13525.1]
  AVR78_26615 [AMR17909.1]
GT4
  AVR78_03770 [AMR13537.1]
  AVR78_21770 [AMR16804.1]
  AVR78_03765 [AMR13536.1]
  AVR78_21665 [AMR16783.1]
  AVR78_21660 [AMR16782.1]
  AVR78_21765 [AMR16803.1]
  AVR78_09545 [AMR14571.1]
  AVR78_09540 [AMR14570.1]
  AL473_21865 [AVF91215.1]
  AL473_21855 [AVF90183.1]
GT4+GT4
  AVR78_21670 [AMR16784.1]
GT5
  AVR78_02820 (GlgA) [AMR13358.1]
GT9
  AVR78_15230 [AMR15611.1]
  AVR78_03735 [AMR13530.1]
  AVR78_03750 [AMR13533.1]
  AVR78_03760 [AMR13535.1]
  AVR78_03730 [AMR13529.1]
GT19
  AVR78_09225 (LpxB) [AMR14518.1]
GT20
  AVR78_21085 [AMR16683.1]
GT26
  AVR78_05315 [AMR13818.1]
GT28
  AVR78_08685 (MurG) [AMR14417.1]
GT30
  AVR78_03780 [AMR13539.1]
GT35
  AVR78_13805 [AMR15349.1]
  AVR78_02815 [AMR13357.1]
  AVR78_02785 [AMR13351.1]
GT51
  AVR78_02680 (MrcA) [AMR13332.1]
  AVR78_09070 (MrcB) [AMR14490.1]
  AVR78_23840 [AMR17188.1]
  AVR78_01940 (MtgA) [AMR13194.1]
  AL473_19520 [AVF89764.1]
GT56
  AVR78_05305 [AMR13816.1]
GT73
  AVR78_03740 [AMR13531.1]
GT83
  AVR78_03055 (ArnT) [AMR13402.1]
GT119
  AL473_08635 [AVF87790.1]
  AVR78_08680 [AMR14416.1]
  AVR78_12005 [AMR15037.1]
  AL473_11960 [AVF88401.1]
GT120
  AVR78_05310 [AMR13817.1]
  AL473_05230 [AVF87191.1]
GT121
  AVR78_03745 [AMR13532.1]
  AL473_03615 [AVF91033.1]
PL22
  AVR78_00165 [AMR12861.1]
CE4
  AVR78_17955 [AMR16108.1]
CE4+GH153
  AVR78_06485 (PgaB) [AMR17639.1]
CE8
  AVR78_12660 [AMR15142.1]
CE9
  AVR78_12170 (NagA) [AMR15062.1]
CE11
  AVR78_08715 (LpxC) [AMR14423.1]
CBM34+GH13
  AVR78_10080 [AMR14671.1]
CBM41+CBM48+GH13
  AVR78_09050 [AMR14487.1]
CBM48+GH13
  AVR78_02835 [AMR13361.1]
  AVR78_02830 [AMR13360.1]
CBM50
  AVR78_17630 [AMR16051.1]
  AVR78_25320 (NlpD) [AMR17457.1]
  AVR78_00450 [AMR12915.1]
  AVR78_20980 [AMR16663.1]